Pyrimidine salvage in Falsihalocynthiibacter arcticus PAMC 20958

Genome GCF_000812665.2 (Alphaproteobacteria); 7 of 11 orthologous groups present.

- Cdd, Cytidine deaminase (COG0295; EC 3.5.4.5): RC74_RS02170 (WP_039002709.1, 130 aa)
  (1) cytidine + H2O + H(+) = uridine + NH4(+). (2) 2'-deoxycytidine + H2O + H(+) = 2'-deoxyuridine + NH4(+)
- SsnA, Cytosine deaminase (COG0402; EC 3.5.4.1): RC74_RS00825 (WP_039000190.1, 433 aa), RC74_RS00835 (WP_039000191.1, 451 aa), RC74_RS07615 (WP_038999896.1, 431 aa)
  cytosine + H2O + H(+) = uracil + NH4(+)
- Upp, Uracil phosphoribosyltransferase (COG0035; EC 2.4.2.9): RC74_RS02150 (WP_039002705.1, 210 aa)
  UMP + diphosphate = 5-phospho-alpha-D-ribose 1-diphosphate + uracil
- DeoA, Thymidine phosphorylase (COG0213; EC 2.4.2.4): RC74_RS02165 (WP_039002708.1, 434 aa)
  thymidine + phosphate = 2-deoxy-alpha-D-ribose 1-phosphate + thymine
- NrdA, Ribonucleotide reductase alpha subunit (COG0209; EC 1.17.4.1): RC74_RS01310 (WP_039004418.1, 754 aa), RC74_RS15520 (WP_039004344.1, 1230 aa)
  a 2'-deoxyribonucleoside 5'-diphosphate + [thioredoxin]-disulfide + H2O = a ribonucleoside 5'-diphosphate + [thioredoxin]-dithiol
- Tdk, Thymidine kinase (COG1435; EC 2.7.1.21): RC74_RS01040 (WP_039004374.1, 203 aa)
  thymidine + ATP = dTMP + ADP + H(+)
- URH1, Pyrimidine-specific ribonucleoside hydrolase (COG1957; EC 3.2.2.8): RC74_RS19450 (WP_039000588.1, 317 aa)
  a pyrimidine ribonucleoside + H2O = a pyrimidine nucleobase + D-ribose
Not found in this genome: PyrR (COG2065), Udk (COG0572), NrdB (COG0208), Udp (COG2820)
